One subsystem of KBase model GCF_000147055.1, a genome-scale metabolic model of Dickeya dadantii 3937: 7 reactions and 4 genes.
The model file names no subsystems; reactions are grouped by the subsystem or pathway that their identifiers have in BiGG, VMH, KEGG or MetaCyc, so a group may be only a fragment of its pathway.

reaction | equation | compartment | EC | gene rule | PMID
5-methyltetrahydrofolate:NADP+ oxidoreductase | NADP + 5-Methyltetrahydrofolate <-> NADPH + H+ + 5-10-Methylenetetrahydrofolate | cytosol | 1.5.1.20 | DDA3937_RS00960 | -
5,10-methylenetetrahydrofolate:NADP+ oxidoreductase | NADP + 5-10-Methylenetetrahydrofolate <-> NADPH + 5-10-Methenyltetrahydrofolate | cytosol | 1.5.1.5 | DDA3937_RS15075 | -
5,10-Methenyltetrahydrofolate 5-hydrolase(decyclizing) | H2O + 5-10-Methenyltetrahydrofolate <-> H+ + 10-Formyltetrahydrofolate | cytosol | 3.5.4.9 | DDA3937_RS15075 | -
5-methyltetrahydrofolate:NAD+ oxidoreductase | NAD + 5-Methyltetrahydrofolate <-> NADH + H+ + 5-10-Methylenetetrahydrofolate | cytosol | 1.5.1.20 | DDA3937_RS00960 | -
5-Formyltetrahydrofolate cyclo-ligase (ADP-forming) | ATP + 5-Formyltetrahydrofolate -> ADP + Phosphate + 5-10-Methenyltetrahydrofolate | cytosol | 6.3.3.2 | DDA3937_RS02410 | -
5,6,7,8-Tetrahydrofolate:NADP+ oxidoreductase | NADP + Tetrahydrofolate <-> NADPH + H+ + Dihydrofolate | cytosol | 1.5.1.3 | DDA3937_RS18285 | -
Dihydrofolate:NADP+ oxidoreductase | NADP + Dihydrofolate <-> NADPH + H+ + Folate | cytosol | 1.5.1.3 | DDA3937_RS18285 | -

Subsystem: One carbon pool by folate